# Ketogluconate Metabolism (SMP0467473)

Organism: Dialister invisus DSM 15470
Category: Metabolite Pathway / Metabolic
Propagated by homology from SMP0002017

## Description
The ketogluconate metabolism starts with the degradation of 2,5-didehydro-D-gluconate either through a NADPH dependent 2,5-diketo-D-gluconate reductase resulting in the release of a NADP and 5-dehydro-D-gluconate or through a NADPH dependent 2,5-diketo-D-gluconate reductase protein complex resulting in the release of a NADP and a 2-keto-L-gulonate. The 2-keto-L-gulonate interacts with a NADPH 2-keto-L-gulonate reductase resulting in a NADP and a L-idonate. The L-idonate interacts with a NADP L-idonate 5-dehydrogenase resulting in the release of hydrogen ion, a NADPH and a 5-dehydro-D-gluconate. The 5-dehydro-D-gluconate interacts with a NADPH driven 5-keto-D-gluconate 5-reductase resulting in the release of a NADP and a D-gluconate. The other way to produce D-gluconate is by having 2,5-Didehydro-D-gluconate interacting with a NADPH and hydrogen ion resulting in the release of a NADP and a 2-keto-D-gluconate which then interact with NADPH a 2-keto-D-gluconate reductase resulting in a NADP and a D-gluconate The D-gluconate is phosphorylated by an ATP driven D-gluconate kinase resulting in a ADP, a hydrogen ion and a D-gluconate 6-phosphate. This compound can either join the Entner-Doudoroff pathway or be metabolized by a NADP dependent 6-phosphogluconate dehydrogenase resulting in a NADPH, a carbon dioxide and a D-ribulose 5-phosphate. The Entner-doudoroff pathway is dehydrated by a phosphogluconate dehydratase resulting in a water molecule and a 2-dehydro-3-deoxy-D-gluconate 6-phosphate. This compound then interacts with a 2-keto-3-deoxygluconate 6-phosphate aldolase resulting in a D-glyceraldehyde 3-phosphate and a pyruvic acid. The d-glyceraldehyde 3-phosphate is incorporated into a glycolysis while the pyruvic acid is decarboxylated into acetyl CoA

## Proteins
Reductase; D-3-phosphoglycerate dehydrogenase; Inosine-5'-monophosphate dehydrogenase; 6-phosphogluconate dehydrogenase, decarboxylating; 3-oxoacyl-[acyl-carrier-protein] reductase

## Genes in the diagram
GCWU000321_01462, serA, GCWU000321_01843, dnaN, hslU, mtaD, guaB, gnd, fabG

## Compounds and other labels in the diagram
2,5-Diketo-D-gluconate; 2-Keto-3-deoxy-6-phosphogluconic acid; 2-Keto-L-gluconate; 5-Keto-D-gluconate; Adenosine diphosphate; Adenosine triphosphate; Beta sliding clamp; Carbon dioxide; D-Glyceraldehyde 3-phosphate; D-Ribulose 5-phosphate; gluconate 6-phosphate; Gluconic acid; Hydrogen Ion; L-Idonate; NADP; NADPH; Protein; Pyruvic acid; Water